Cytoskeleton organisation > microtubular network > Kinesin microtubule-based motor protein activities > motor protein (Kinesin-10)
Selaginella moellendorffii, MapMan bin assignment (PLAZA 5.0)

Identifier: 20.1.3.9
Parent bin: Cytoskeleton organisation > microtubular network > Kinesin microtubule-based motor protein activities

Genes assigned to this bin (4):
SMO118G0167 SMO134G0266 SMO137G0194 SMO358G0338
